# Pruritus, Hereditary Localized

Organism: Mus musculus
Source: Rat Genome Database disease ontology annotations
Evidence codes: ISO sequence orthology

Genes annotated directly (1):
- Scnn1b (sodium channel, nonvoltage-gated 1 beta): ISO from ClinVar PMID:24033266

Identifier: DOID:9008417
Parent terms: is a Pruritus
